Chagas disease - Porcisia hertigi
KEGG pathway phet05142
Organism: Porcisia hertigi (Eukaryotes > Protists > Euglenozoa > Kinetoplasts)
Genes are placed on KEGG's reference pathway by orthology. The organism may not use every step.
Class: Human Diseases > Infectious disease: parasitic

Genes:
  JKF63_06952 (94292976): oligopeptidase B [K01354; EC 3.4.21.83]
  JKF63_05938 (94291968): serine/threonine-protein phosphatase 2A regulatory subunit A [K03456]
  JKF63_02081 (94288201): serine/threonine-protein phosphatase 2A regulatory subunit B [K04354]
  JKF63_02162 (94288281): mitogen-activated protein kinase 1/3 [K04371; EC 2.7.11.24]
  JKF63_02833 (94288934): mitogen-activated protein kinase 1/3 [K04371; EC 2.7.11.24]
  JKF63_03081 (94289179): mitogen-activated protein kinase 1/3 [K04371; EC 2.7.11.24]
  JKF63_05849 (94291880): mitogen-activated protein kinase 1/3 [K04371; EC 2.7.11.24]
  JKF63_04633 (94290691): serine/threonine-protein phosphatase 2A catalytic subunit [K04382; EC 3.1.3.16]
  JKF63_06349 (94292376): serine/threonine-protein phosphatase 2A catalytic subunit [K04382; EC 3.1.3.16]
  JKF63_03970 (94290043): calreticulin [K08057]
